Organism: Zea mays
Source: MapMan bin assignment (PLAZA 5.0)

Genes assigned to this bin (9):
- LOC100274298 (UDP-arabinopyranose mutase 3)
- LOC100282614 (uncharacterized LOC100282614)
- LOC100285211 (alpha-1,4-glucan-protein synthase)
- LOC103647830 (UDP-arabinopyranose mutase 3)
- LOC109939900 (UDP-arabinopyranose mutase 3)
- LOC542592 (golgi associated protein se-wap41)
- Zm00001eb130990
- Zm00001eb148090
- Zm00001eb258080

MapMan bin: Carbohydrate metabolism > nucleotide sugar biosynthesis > UDP-L-arabinose biosynthesis > UDP-L-arabinose mutase
Identifier: 3.13.7.3
Parent bin: Carbohydrate metabolism > nucleotide sugar biosynthesis > UDP-L-arabinose biosynthesis
